Organism: Wolinella succinogenes DSM 1740, genome GCF_000196135.1 (Campylobacterota); 6 of 12 orthologous groups of one pathway present.

- MenE/FadK, O-succinylbenzoic acid-CoA ligase (COG0318; EC 6.2.1.26): WS_RS01175 (WP_011138193.1, 513 aa)
  2-succinylbenzoate + ATP + CoA = 2-succinylbenzoyl-CoA + AMP + diphosphate
- FadM, 1,4-dihydroxy-2-naphthoyl-CoA hydrolase (COG0824; EC 3.1.2.28): WS_RS06030 (WP_011139127.1, 125 aa)
  1,4-dihydroxy-2-naphthoyl-CoA + H2O = 1,4-dihydroxy-2-naphthoate + CoA + H(+)
- MqnA, Chorismate dehydratase (COG1427; EC 4.2.1.151): WS_RS01215 (WP_011138202.1, 224 aa)
  chorismate = 3-[(1-carboxyvinyl)-oxy]benzoate + H2O
- Add, 6-amino-6-deoxyfutalosine deaminase (COG1816; EC 3.5.4.40): WS_RS03550 (WP_011138654.1, 331 aa)
  6-amino-6-deoxyfutalosine + H2O + H(+) = futalosine + NH4(+)
- MtnN, Futalosine hydrolase (COG0775; EC 3.2.2.26): WS_RS00300 (WP_011138032.1, 182 aa), WS_RS02595 (WP_011138464.1, 229 aa)
  futalosine + H2O = dehypoxanthine futalosine + hypoxanthine
- MqnD, 1,4-dihydroxy-6-naphtoate synthase (COG2107; EC 4.1.-.-): WS_RS07095 (WP_011139328.1, 287 aa)
Not found in this genome: MenF (COG1169), MenD (COG1165), MenH (COG0596), MenC (COG1441), MenB (COG0447), MenA (COG1575)

Pathway or system: Menaquinone biosynthesis.
